GMP biosynthesis in Halarcobacter mediterraneus

Class: Purine metabolism. Proteins placed by automatic annotation (unreviewed entries).

Sub-pathway: GMP from XMP (L-Gln route)
Step 1 of 1: GMP synthase (glutamine-hydrolyzing) (EC 6.3.5.2). Genes: guaA (CP965_01030, A0A4Q1AV67)
  XMP + L-glutamine + ATP + H2O = GMP + L-glutamate + AMP + diphosphate + 2 H(+) [RHEA:11680]
